RNA processing > pre-mRNA splicing > U12-type-intron-specific minor spliceosome > splicing factor (RGH3)
Triticum aestivum, MapMan bin assignment (PLAZA 5.0)

Identifier: 16.2.4.3
Parent bin: RNA processing > pre-mRNA splicing > U12-type-intron-specific minor spliceosome

Genes assigned to this bin (3):
- LOC123105306 (zinc finger CCCH domain-containing protein 16-like)
- LOC123113574 (zinc finger CCCH domain-containing protein 16)
- LOC123123098 (zinc finger CCCH domain-containing protein 16)
